Acetyl-CoA biosynthesis in Marinomonas piezotolerans

Class: Metabolic intermediate biosynthesis. Proteins placed by automatic annotation (unreviewed entries).

Sub-pathway: acetyl-CoA from acetate
Step 1 of 2: acetate kinase (EC 2.7.2.1). Genes: ackA (DN730_03355, A0A370UEA1)
  acetate + ATP = acetyl phosphate + ADP [RHEA:11352]
Step 2 of 2: phosphate acetyltransferase (EC 2.3.1.8). Genes: DN730_03360 (A0A370UE78)
  acetyl-CoA + phosphate = acetyl phosphate + CoA [RHEA:19521]
